Maturation

Organism: Brassica juncea
Source: Plant Reactome R-BJU-9675782

Inferred computationally, by protein orthology, from the curated rice pathway; names of forms and residue numbers follow that pathway's proteins.

Parent pathway: Synthesis of DNA

Steps (the source gives no order; links and order are inferred where one step's product is used by another):

Step 1. Recruitment of DNA2 endonuclease
Processive complex:Okazaki fragment:Flap:RPA heterotrimer + Homologues of DNA2 => Processive complex:Okazaki fragment:Flap:RPA heterotrimer:DNA2
Takes place in: nucleoplasm
Where:
  Processive complex:Okazaki fragment:Flap:RPA heterotrimer = complex of Processive complex:Okazaki fragment:Flap, RPA-C
  Processive complex:Okazaki fragment:Flap = complex of Processive complex:Okazaki fragment, Flap
  Processive complex:Okazaki fragment = complex of Processive complex, Okazaki fragment
  Processive complex = complex of DNA polymerase delta tetramer, RNA primer:DNA primer:origin duplex:PCNA homotrimer
  DNA polymerase delta tetramer = complex of Ghost homologue of POLD1, Homologues of POLD2, Ghost homologue of POLD3, Ghost homologue of POLD4
  Homologues of POLD2 = any of BjuA04g26620S, BjuB01g47610S
  RNA primer:DNA primer:origin duplex:PCNA homotrimer = complex of RNA primer:origin duplex:DNA primer, PCNA homotrimer
  RNA primer:origin duplex:DNA primer = complex of DNA primer, RNA primer:origin duplex:DNA polymerase alpha:primase complex
  RNA primer:origin duplex:DNA polymerase alpha:primase complex = complex of RNA primer, origin of replication, DNA polymerase alpha:primase
  DNA polymerase alpha:primase = complex of Homologues of POLA1, Homologues of POLA2, BjuA07g27750S, Ghost homologue of POLA4
  Homologues of POLA1 = any of BjuB06g43960S, BjuA07g14420S, BjuA02g09310S
  Homologues of POLA2 = any of BjuB05g10460S, BjuA02g26500S
  PCNA homotrimer = complex of 3 Homologues of PCNA
  Homologues of PCNA = any of BjuA09g02720S, BjuB02g03090S, BjuB06g40650S, BjuA05g13170S
  RPA-C = complex of BjuB06g08860S, Ghost homologue of RPA1C, Ghost homologue of RPA2C
  Homologues of DNA2 = any of BjuB02g03920S, BjuA09g03420S
  Processive complex:Okazaki fragment:Flap:RPA heterotrimer:DNA2 = complex of Processive complex:Okazaki fragment:Flap:RPA heterotrimer, Homologues of DNA2
Leads to: step 2

Step 2. Removal of RNA primer and dissociation of RPA and DNA2
Processive complex:Okazaki fragment:Flap:RPA heterotrimer:DNA2 => Processive complex:Okazaki fragment:Remaining flap + RPA-C + Homologues of DNA2 + AMP + CMP + GMP + UMP
Takes place in: nucleoplasm
Where:
  Processive complex:Okazaki fragment:Remaining flap = complex of Okazaki fragment, Remaining Flap, origin of replication, PCNA homotrimer, DNA polymerase delta tetramer
  CMP = cytidine 5'-monophosphate(2-)
  GMP = guanosine 5'-monophosphate(2-)
  UMP = uridine 5'-monophosphate(2-)
Leads to: step 1, step 3

Step 3. Removal of remaining Flap
Processive complex:Okazaki fragment:Remaining flap => Processive complex:nicked DNA from adjacent Okazaki fragments
Takes place in: nucleoplasm
Enzyme or catalyst: Homologues of FEN1A, 5'-flap endonuclease activity
Where:
  Processive complex:nicked DNA from adjacent Okazaki fragments = complex of origin of replication, PCNA homotrimer, DNA polymerase delta tetramer, Okazaki fragment minus Flap
  Homologues of FEN1A = any of BjuA06g10650S, BjuB02g67130S, BjuB07g32720S

Step 4. Joining of adjacent Okazaki fragments
Okazaki fragment => ligated okazaki fragment
Takes place in: nucleoplasm
Enzyme or catalyst: Homologues of LIG1, DNA ligase activity (EC 6.5.1)
Where:
  Homologues of LIG1 = any of BjuB04g27620S, BjuA09g03100S, BjuA06g37430S

Genes (21): BjuA02g09310S, BjuA02g26500S, BjuA04g26620S, BjuA05g13170S, BjuA06g10650S, BjuA06g37430S, BjuA07g14420S, BjuA07g27750S, BjuA09g02720S, BjuA09g03100S, BjuA09g03420S, BjuB01g47610S, BjuB02g03090S, BjuB02g03920S, BjuB02g67130S, BjuB04g27620S, BjuB05g10460S, BjuB06g08860S, BjuB06g40650S, BjuB06g43960S, BjuB07g32720S